# Phytohormone action > brassinosteroid > conjugation and degradation

Organism: Carica papaya
Source: MapMan bin assignment (PLAZA 5.0)

Phytohormone action > brassinosteroid > conjugation and degradation > brassinosteroid hydroxylase (CYP72C) (2):
- Cpa.g.c31644
- Cpa.g.sc1272.3

Phytohormone action > brassinosteroid > conjugation and degradation > brassinosteroid acyltransferase (PIZZA) (1):
Cpa.g.sc127.12

Identifier: 11.3.3
Parent bin: Phytohormone action > brassinosteroid
Child terms with annotated genes: Phytohormone action > brassinosteroid > conjugation and degradation > brassinosteroid hydroxylase (CYP72C) (2); Phytohormone action > brassinosteroid > conjugation and degradation > brassinosteroid acyltransferase (PIZZA) (1)
